MapMan bin: Protein homeostasis > proteolysis > protease inhibitor activities > Cystatin protease inhibitor
Species: Triticum aestivum
Database: MapMan bin assignment (PLAZA 5.0)
Identifier: 19.4.6.5
Parent bin: Protein homeostasis > proteolysis > protease inhibitor activities

Genes assigned to this bin (56):
- LOC123040769 (cysteine proteinase inhibitor 8)
- LOC123042210 (putative cysteine proteinase inhibitor 7)
- LOC123042214 (cysteine proteinase inhibitor 6-like)
- LOC123042215 (putative cysteine proteinase inhibitor 7)
- LOC123042216 (putative cysteine proteinase inhibitor 7)
- LOC123042217 (cysteine proteinase inhibitor 8)
- LOC123042877 (cysteine proteinase inhibitor 8-like)
- LOC123042878 (cysteine proteinase inhibitor 8-like)
- LOC123050153 (cysteine proteinase inhibitor 6-like)
- LOC123050740 (cysteine proteinase inhibitor 8-like)
- LOC123050764 (cysteine proteinase inhibitor 8-like)
- LOC123050765 (cysteine proteinase inhibitor 8-like)
- LOC123051706 (cysteine proteinase inhibitor 8)
- LOC123055440 (cysteine proteinase inhibitor 3)
- LOC123059002 (cysteine proteinase inhibitor 4)
- LOC123064743 (cysteine proteinase inhibitor 6-like)
- LOC123066163 (cysteine proteinase inhibitor 4)
- LOC123066165 (cysteine proteinase inhibitor 4)
- LOC123066166 (cysteine proteinase inhibitor 4-like)
- LOC123069665 (cysteine proteinase inhibitor 12)
- LOC123073667 (cysteine proteinase inhibitor 8-like)
- LOC123075221 (cysteine proteinase inhibitor 4)
- LOC123075222 (cysteine proteinase inhibitor 4-like)
- LOC123075223 (cysteine proteinase inhibitor 4)
- LOC123078150 (cysteine proteinase inhibitor 12)
- LOC123079465 (cysteine proteinase inhibitor)
- LOC123082298 (cysteine proteinase inhibitor 8-like)
- LOC123085032 (putative cysteine proteinase inhibitor 7)
- LOC123094429 (cysteine proteinase inhibitor 8-like)
- LOC123095085 (putative cysteine proteinase inhibitor 7)
- LOC123098308 (putative cysteine proteinase inhibitor 7)
- LOC123099392 (cysteine proteinase inhibitor 8-like)
- LOC123099541 (cysteine proteinase inhibitor 8-like)
- LOC123100171 (putative cysteine proteinase inhibitor 7)
- LOC123108260 (cysteine proteinase inhibitor)
- LOC123123557 (cysteine proteinase inhibitor A)
- LOC123126029 (cysteine proteinase inhibitor-like)
- LOC123132529 (cysteine proteinase inhibitor 3)
- LOC123137907 (cysteine proteinase inhibitor)
- LOC123148575 (putative cysteine proteinase inhibitor 7)
- LOC123156784 (putative cysteine proteinase inhibitor 7)
- LOC123181997 (cysteine proteinase inhibitor 3)
- LOC123182455 (cysteine proteinase inhibitor)
- LOC123186664 (cysteine proteinase inhibitor 6-like)
- LOC123186676 (cysteine proteinase inhibitor 8-like)
- LOC123187619 (cysteine proteinase inhibitor 8)
- LOC542782 (cysteine proteinase inhibitor A)
- LOC542784 (cysteine proteinase inhibitor A)
- LOC543407 (cysteine proteinase inhibitor)
- LOC780592 (cysteine proteinase inhibitor 12)
- TraesCS2A03G1321800
- TraesCS2A03G1328600
- TraesCS2B03G1525100
- TraesCS3B03G1124200
- TraesCS4B03G1011300
- TraesCS7D03G0798200
